Vesicle trafficking > post-Golgi trafficking > vesicle tethering > TRAPP-II complex-specific components > component TRAPPC2L
Cucumis sativus L., MapMan bin assignment (PLAZA 5.0)

Identifier: 22.3.4.6.3
Parent bin: Vesicle trafficking > post-Golgi trafficking > vesicle tethering > TRAPP-II complex-specific components

Genes assigned to this bin (1):
- CsaV3_7G001110
